Pentose and glucuronate interconversion in Pedobacter nutrimenti

Class: Carbohydrate metabolism. Proteins placed by automatic annotation (unreviewed entries).

Member: mannonate dehydratase (EC 4.2.1.8). Genes: uxuA (B0O44_105233, A0A318UBQ5)
  D-mannonate = 2-dehydro-3-deoxy-D-gluconate + H2O [RHEA:20097]
Member: glucuronate isomerase (EC 5.3.1.12). Genes: uxaC (B0O44_107187, A0A318UC94)
  aldehydo-D-galacturonate = keto-D-tagaturonate [RHEA:27702]
  D-glucuronate = D-fructuronate [RHEA:13049]
